One subsystem of EMBL GEMs Actinokineospora bangkokensis 44EHW, a genome-scale metabolic model of Actinokineospora bangkokensis 44EHW: 12 reactions and 8 genes.
The model file names no subsystems; reactions are grouped by the subsystem or pathway that their identifiers have in BiGG, VMH, KEGG or MetaCyc, so a group may be only a fragment of its pathway.

1. FASm220
   3 H+ + (S)-Methylmalonyl-CoA + 2 NADPH + Arachidic acid => CO2 + CoA + H2O + 2 NADP+ + Methyl behenic acid  (cytosol)
   Genes: WP_084793673.1

2. FASm240
   3 H+ + (S)-Methylmalonyl-CoA + 2 NADPH + Methyl behenic acid => CO2 + CoA + H2O + 2 NADP+ + Dimethyl lignoceric acid  (cytosol)
   Genes: WP_084793673.1

3. FASm260
   3 H+ + (S)-Methylmalonyl-CoA + 2 NADPH + Dimethyl lignoceric acid => CO2 + CoA + H2O + 2 NADP+ + Tri-methyl hexacosanoate  (cytosol)
   Genes: WP_084793673.1

4. FASm280
   3 H+ + (S)-Methylmalonyl-CoA + 2 NADPH + Tri-methyl hexacosanoate => CO2 + CoA + H2O + 2 NADP+ + Tetra-methyl octacosanoate  (cytosol)
   Genes: WP_084793673.1

5. PDIMAS
   2 H+ + 2 Tetra-methyl octacosanoate + Phthiocerol A => 2 H2O + Phthiocerol dimycocerosate A (Mtb)  (cytosol)
   Genes: WP_075976466.1

6. ARACHTA
   Acyl carrier protein + Arachidyl coenzyme A <=> CoA + Eicosanoyl-ACP (n-C20:0)  (cytosol)

7. PREPTHS
   14 H+ + 2 Malonyl-CoA + 2 (S)-Methylmalonyl-CoA + 10 NADPH + Eicosanoyl-ACP (n-C20:0) => 2 CO2 + 4 CoA + 5 H2O + 10 NADP+ + Phthiocerol precursor bound ACP  (cytosol)
   Genes: WP_075972903.1 and WP_075973504.1 and WP_075974853.1 and WP_075975603.1 and WP_084794232.1

8. PREPHACPH
   H2O + Phthiocerol precursor bound ACP => Acyl carrier protein + H+ + Phthiocerol precursor  (cytosol)
   Genes: WP_075977024.1

9. PREPTTA
   Acyl carrier protein + Phthiocerol precursor bound coenzyme A <=> CoA + Phthiocerol precursor bound ACP  (cytosol)

10. FACOALPREPH
   ATP + CoA + Phthiocerol precursor => AMP + Diphosphate + Phthiocerol precursor bound coenzyme A  (cytosol)
   Genes: WP_075976466.1

11. PHTHDLS
   H+ + Phthiocerol precursor => CO2 + Phthiodolone  (cytosol)

12. PHTHS
   S-Adenosyl-L-methionine + NADPH + Phthiodolone => S-Adenosyl-L-homocysteine + NADP+ + Phthiocerol A  (cytosol)

Subsystem: Membrane Metabolism